One subsystem of EMBL GEMs Croceicoccus pelagius Ery9, a genome-scale metabolic model of Croceicoccus pelagius Ery9: 26 reactions and 21 genes.
The model file names no subsystems; reactions are grouped by the subsystem or pathway that their identifiers have in BiGG, VMH, KEGG or MetaCyc, so a group may be only a fragment of its pathway.

1. Calcium / sodium antiporter (1:1)
   Calcium [cytosol] + Sodium [periplasm] <=> Sodium [cytosol] + Calcium [periplasm]
   Genes: WP_066763985.1

2. Chloride transport out via proton antiport (2:1) (periplasm)
   H+ [cytosol] + 2 Chloride [periplasm] => 2 Chloride [cytosol] + H+ [periplasm]
   Genes: WP_066766745.1

3. Cobalt (Co+2) transport out via proton antiport (periplasm)
   Co2+ [cytosol] + H+ [periplasm] => H+ [cytosol] + Co2+ [periplasm]
   Genes: WP_054522854.1 or WP_066766447.1 or WP_082924392.1

4. Cuprous Oxidase (Cu+1), EC 1.16.3
   4 Cu+ + 4 H+ + O2 => 4 Cu2+ + 2 H2O  (periplasm)
   Genes: WP_066761549.1 or WP_066761574.1

5. Copper (Cu+2) ABC transporter (periplasm), EC 3.6.3.4
   ATP [cytosol] + Cu2+ [cytosol] + H2O [cytosol] => ADP [cytosol] + H+ [cytosol] + Phosphate [cytosol] + Cu2+ [periplasm]
   Genes: WP_066760591.1

6. Magnesium (Mg+2) ABC transporter (ubtake, periplasm), EC 3.6.3.2
   ATP [cytosol] + H2O [cytosol] + Magnesium [periplasm] => ADP [cytosol] + H+ [cytosol] + Magnesium [cytosol] + Phosphate [cytosol]
   Genes: WP_066764227.1

7. Molybdate transport via ABC system (periplasm), EC 3.6.3.29
   ATP [cytosol] + H2O [cytosol] + Molybdate [periplasm] => ADP [cytosol] + H+ [cytosol] + Molybdate [cytosol] + Phosphate [cytosol]
   Genes: WP_066761165.1 and WP_066761166.1 and WP_082924194.1

8. Sodium proton antiporter (H:NA is 2) (periplasm)
   Sodium [cytosol] + 2 H+ [periplasm] => 2 H+ [cytosol] + Sodium [periplasm]
   Genes: WP_066766955.1

9. Sodium transport out via proton antiport (cytoplasm to periplasm)
   Sodium [cytosol] + H+ [periplasm] => H+ [cytosol] + Sodium [periplasm]
   Genes: WP_066761416.1 or WP_066761678.1

10. Ammonia reversible transport (periplasm)
   Ammonium [periplasm] <=> Ammonium [cytosol]
   Genes: WP_066765398.1 (can also be spontaneous)

11. Nickle (Ni+2) transport out via proton antiport (periplasm)
   Nickel [cytosol] + H+ [periplasm] => H+ [cytosol] + Nickel [periplasm]
   Genes: WP_054522854.1 or WP_066766447.1 or WP_082924392.1

12. O2 transport via diffusion (periplasm)
   O2 [periplasm] <=> O2 [cytosol]
   Genes: none (spontaneous)

13. Salmochelin S4 Fe III transport via ABC system periplasm
   ATP [cytosol] + H2O [cytosol] + Salmochelin-S4-Fe-III [periplasm] => ADP [cytosol] + H+ [cytosol] + Phosphate [cytosol] + Salmochelin-S4-Fe-III [cytosol]

14. Salmochelin S4 Fe III reduction Fe III unloading
   Flavin adenine dinucleotide reduced + 2 Salmochelin-S4-Fe-III => Flavin adenine dinucleotide oxidized + 2 Fe2+ + 2 H+ + 2 Salmochelin-S4  (cytosol)

15. Iron (Fe+2) transport out via proton antiport (periplasm)
   Fe2+ [cytosol] + H+ [periplasm] => H+ [cytosol] + Fe2+ [periplasm]
   Genes: WP_082924392.1

16. Iron (II) transport via ABC system (periplasm)
   ATP [cytosol] + H2O [cytosol] + Fe2+ [periplasm] => ADP [cytosol] + Fe2+ [cytosol] + H+ [cytosol] + Phosphate [cytosol]
   Genes: WP_066762888.1 or WP_066766538.1

17. Ferroxidase, EC 1.16.3.1
   4 Fe2+ + 4 H+ + O2 => 4 Fe3+ + 2 H2O  (periplasm)
   Genes: WP_066761549.1 or WP_066761574.1

18. Salmochelin S4 transport secretion periplasm
   H+ [periplasm] + Salmochelin-S4 [periplasm] => H+ [cytosol] + Salmochelin-S4 [extracellular space]

19. Sulfate transport via ABC system (periplasm), EC 3.6.3.25
   ATP [cytosol] + H2O [cytosol] + Sulfate [periplasm] => ADP [cytosol] + H+ [cytosol] + Phosphate [cytosol] + Sulfate [cytosol]
   Genes: WP_066761165.1 and WP_066761166.1 and WP_082924194.1

20. Zinc (Zn+2) transport out via proton antiport (periplasm)
   Zinc [cytosol] + H+ [periplasm] => H+ [cytosol] + Zinc [periplasm]
   Genes: WP_054522854.1 or WP_066766447.1 or WP_082924392.1

21. Cadmium (Cd+2) transport out via proton antiport (periplasm)
   Cadmium [cytosol] + H+ [periplasm] => H+ [cytosol] + Cadmium [periplasm]
   Genes: WP_054522854.1 or WP_066766447.1 or WP_082924392.1

22. Cadmium (+2) transport in via permease (no H+)
   Cadmium [periplasm] => Cadmium [cytosol]

23. Potassium transport in via proton symport (periplasm)
   H+ [periplasm] + Potassium [periplasm] => H+ [cytosol] + Potassium [cytosol]
   Genes: WP_066763066.1

24. Potassium transport out via proton antiport (periplasm)
   Potassium [cytosol] + H+ [periplasm] => H+ [cytosol] + Potassium [periplasm]
   Genes: WP_066761416.1 or WP_066765693.1 or WP_066765982.1

25. Manganese (Mn+2) transport out via proton antiport (periplasm)
   Mn2+ [cytosol] + H+ [periplasm] => H+ [cytosol] + Mn2+ [periplasm]
   Genes: WP_054522854.1 or WP_066766447.1 or WP_082924392.1

26. Manganese transport in via permease (no H+)
   Mn2+ [periplasm] => Mn2+ [cytosol]

Subsystem: Inorganic Ion Transport and Metabolism